MapMan bin: Vesicle trafficking > ER export trafficking > Coat protein II (COPII) coatomer machinery > coat protein recruiting
Species: Arabidopsis thaliana
Database: MapMan bin assignment (PLAZA 5.0)
Identifier: 22.1.1.2
Parent bin: Vesicle trafficking > ER export trafficking > Coat protein II (COPII) coatomer machinery
Child terms with annotated genes: Vesicle trafficking > ER export trafficking > Coat protein II (COPII) coatomer machinery > coat protein recruiting > small GTPase (Sar1) (5); Vesicle trafficking > ER export trafficking > Coat protein II (COPII) coatomer machinery > coat protein recruiting > guanyl-nucleotide exchange factor (Sec12) (3); Vesicle trafficking > ER export trafficking > Coat protein II (COPII) coatomer machinery > coat protein recruiting > Sar1-GTPase-regulating protein (Sec16) (2)

Vesicle trafficking > ER export trafficking > Coat protein II (COPII) coatomer machinery > coat protein recruiting > small GTPase (Sar1) (5):
- SAR1B (secretion-associated RAS 1B)
- AT3G62560 (Ras-related small GTP-binding family protein)
- SAR2 (secretion-associated RAS super family 2)
- AT1G02620 (Ras-related small GTP-binding family protein)
- SARA1A (secretion-associated RAS super family 1)

Vesicle trafficking > ER export trafficking > Coat protein II (COPII) coatomer machinery > coat protein recruiting > guanyl-nucleotide exchange factor (Sec12) (3):
AT5G50550, AT5G50650, STL2P

Vesicle trafficking > ER export trafficking > Coat protein II (COPII) coatomer machinery > coat protein recruiting > Sar1-GTPase-regulating protein (Sec16) (2):
- AT5G47490 (RGPR-like protein)
- AT5G47480 (RGPR-like protein)
